Pathway: Amino sugar and nucleotide sugar metabolism - Metapseudomonas otitidis
KEGG pathway poj00520
Organism: Metapseudomonas otitidis (Prokaryotes > Bacteria > other Gammaproteobacteria > Metapseudomonas)
The steps and any description are KEGG's general ones. This genome's genes are matched to them by orthology.
Class: Metabolism > Glycan biosynthesis and metabolism

## UDP-MurNAc biosynthesis, Fru-6P => UDP-MurNAc (module M00995, complete in this genome)
(1) D-Fructose 6-phosphate => D-Glucosamine 6-phosphate. L-Glutamine + D-Fructose 6-phosphate <=> L-Glutamate + D-Glucosamine 6-phosphate (R00768, EC 2.6.1.16). Catalysed by glutamine---fructose-6-phosphate transaminase (isomerizing): glmS (PtoMrB4_55730).
(2) D-Glucosamine 6-phosphate <=> alpha-D-Glucosamine 1-phosphate. alpha-D-Glucosamine 1-phosphate <=> D-Glucosamine 6-phosphate (R02060, EC 5.4.2.10). Catalysed by phosphoglucosamine mutase: glmM (PtoMrB4_48640).
(3) alpha-D-Glucosamine 1-phosphate => N-Acetyl-alpha-D-glucosamine 1-phosphate. Acetyl-CoA + alpha-D-Glucosamine 1-phosphate <=> CoA + N-Acetyl-alpha-D-glucosamine 1-phosphate (R05332, EC 2.3.1.157). Catalysed by bifunctional UDP-N-acetylglucosamine pyrophosphorylase / glucosamine-1-phosphate N-acetyltransferase: glmU (PtoMrB4_55750).
(4) N-Acetyl-alpha-D-glucosamine 1-phosphate => UDP-N-acetyl-alpha-D-glucosamine. UTP + N-Acetyl-alpha-D-glucosamine 1-phosphate <=> Diphosphate + UDP-N-acetyl-alpha-D-glucosamine (R00416, EC 2.7.7.23). Catalysed by bifunctional UDP-N-acetylglucosamine pyrophosphorylase / glucosamine-1-phosphate N-acetyltransferase: glmU.
(5) UDP-N-acetyl-alpha-D-glucosamine => UDP-N-acetyl-3-(1-carboxyvinyl)-D-glucosamine. Phosphoenolpyruvate + UDP-N-acetyl-alpha-D-glucosamine <=> UDP-N-acetyl-3-(1-carboxyvinyl)-D-glucosamine + Orthophosphate (R00660, EC 2.5.1.7). Catalysed by UDP-N-acetylglucosamine 1-carboxyvinyltransferase: murA (PtoMrB4_12080).
(6) UDP-N-acetyl-3-(1-carboxyvinyl)-D-glucosamine => UDP-N-acetylmuramate. UDP-N-acetylmuramate + NAD+ <=> UDP-N-acetyl-3-(1-carboxyvinyl)-D-glucosamine + NADH + H+ (R03191, EC 1.3.1.98). Catalysed by UDP-N-acetylmuramate dehydrogenase: murB (PtoMrB4_17670). Alternatively: UDP-N-acetylmuramate + NADP+ <=> UDP-N-acetyl-3-(1-carboxyvinyl)-D-glucosamine + NADPH + H+ (R03192, EC 1.3.1.98). Catalysed by UDP-N-acetylmuramate dehydrogenase: murB.

## UDP-MurNAc biosynthesis, anhMurNAc => UDP-MurNAc (module M00996, complete in this genome)
(1) 1,6-Anhydro-N-acetyl-beta-muramate => N-Acetylmuramic acid 6-phosphate. ATP + 1,6-Anhydro-N-acetyl-beta-muramate + H2O <=> ADP + N-Acetylmuramic acid 6-phosphate (R12755, EC 2.7.1.170). Catalysed by anhydro-N-acetylmuramic acid kinase: anmK (PtoMrB4_06420).
(2) N-Acetylmuramic acid 6-phosphate => N-Acetylmuramate. N-Acetylmuramic acid 6-phosphate + H2O <=> N-Acetylmuramate + Orthophosphate (R11785, EC 3.1.3.105). Catalysed by N-acetyl-D-muramate 6-phosphate phosphatase: gph-2 (PtoMrB4_38730).
(3) N-Acetylmuramate => N-Acetylmuramic acid alpha-1-phosphate. N-Acetylmuramate + ATP <=> N-Acetylmuramic acid alpha-1-phosphate + ADP (R11024, EC 2.7.1.221). Catalysed by N-acetylmuramate 1-kinase: PtoMrB4_06100.
(4) N-Acetylmuramic acid alpha-1-phosphate => UDP-N-acetylmuramate. N-Acetylmuramic acid alpha-1-phosphate + UTP <=> UDP-N-acetylmuramate + Diphosphate (R11025, EC 2.7.7.99). Catalysed by N-acetyl-alpha-D-muramate 1-phosphate uridylyltransferase: PtoMrB4_06110.

## UDP-Glc biosynthesis, Glc => UDP-Glc (module M00549, complete in this genome)
(1) alpha-D-Glucose => alpha-D-Glucose 6-phosphate. ATP + alpha-D-Glucose <=> ADP + alpha-D-Glucose 6-phosphate (R01786, EC 2.7.1.2). Catalysed by glucokinase: glk (PtoMrB4_23920).
(2) alpha-D-Glucose 6-phosphate <=> D-Glucose 1-phosphate. D-Glucose 1-phosphate <=> alpha-D-Glucose 6-phosphate (R00959, EC 5.4.2.2). Catalysed by phosphomannomutase / phosphoglucomutase: PtoMrB4_01620.
(3) D-Glucose 1-phosphate <=> UDP-glucose. UTP + D-Glucose 1-phosphate <=> Diphosphate + UDP-glucose (R00289, EC 2.7.7.9). Catalysed by UTP--glucose-1-phosphate uridylyltransferase: galU (PtoMrB4_23840).

## GDP-Man biosynthesis, Fru-6P => GDP-Man (module M01000, complete in this genome)
(1) D-Fructose 6-phosphate <=> D-Mannose 6-phosphate. D-Mannose 6-phosphate <=> D-Fructose 6-phosphate (R00772, EC 5.3.1.8). Catalysed by mannose-1-phosphate guanylyltransferase / mannose-6-phosphate isomerase: algA_1 (PtoMrB4_25990), algA_2 (PtoMrB4_46300).
(2) D-Mannose 6-phosphate <=> D-Mannose 1-phosphate (R01818, EC 5.4.2.8). Catalysed by phosphomannomutase / phosphoglucomutase: PtoMrB4_01620.
(3) D-Mannose 1-phosphate <=> GDP-mannose. GTP + D-Mannose 1-phosphate <=> Diphosphate + GDP-mannose (R00885, EC 2.7.7.13). Catalysed by mannose-1-phosphate guanylyltransferase / mannose-6-phosphate isomerase: algA_1, algA_2.

## Further reactions
- UDP-glucose => UDP-glucuronate. UDP-glucose + H2O + 2 NAD+ <=> UDP-glucuronate + 2 NADH + 2 H+ (R00286, EC 1.1.1.22). Catalysed by UDPglucose 6-dehydrogenase: udg (PtoMrB4_23830).
- UDP-glucose <=> UDP-alpha-D-galactose (R00291, EC 5.1.3.2). Catalysed by UDP-glucose 4-epimerase: PtoMrB4_01230, PtoMrB4_08250.
- Chitin => N-Acetyl-D-glucosamine. Chitin + H2O <=> N-Acetyl-D-glucosamine + Chitin (R01206, EC 3.2.1.14). Catalysed by chitinase: PtoMrB4_18010.
- N-Acetyl-D-glucosamine => N-Acetyl-alpha-D-glucosamine 1-phosphate. N-Acetyl-D-glucosamine + ATP <=> N-Acetyl-alpha-D-glucosamine 1-phosphate + ADP (R08968, EC 2.7.1.162, 2.7.1.-). Catalysed by N-acetylmuramate 1-kinase: PtoMrB4_06100.
- Chitin => Chitobiose. Chitin + H2O <=> Chitobiose + Chitin (R02334, EC 3.2.1.14). Catalysed by chitinase: PtoMrB4_18010.
- Chitobiose => N-Acetyl-D-glucosamine. Chitobiose + H2O <=> 2 N-Acetyl-D-glucosamine (R00022, EC 3.2.1.52). Catalysed by beta-N-acetylhexosaminidase: nagZ (PtoMrB4_17370).
- alpha-D-Glucose 6-phosphate <=> beta-D-Fructose 6-phosphate (R02740, EC 5.3.1.9). Catalysed by glucose-6-phosphate isomerase: pgi (PtoMrB4_48410).
- alpha-D-Glucose 6-phosphate <=> D-Fructose 6-phosphate (R13199, EC 5.3.1.9). Catalysed by glucose-6-phosphate isomerase: pgi.
- D-Glucose 1-phosphate => dTDP-glucose. dTTP + D-Glucose 1-phosphate <=> Diphosphate + dTDP-glucose (R02328, EC 2.7.7.24). Catalysed by glucose-1-phosphate thymidylyltransferase: rfbA (PtoMrB4_53190).
- GDP-mannose => GDP-D-mannuronate. GDP-mannose + H2O + 2 NAD+ <=> GDP-D-mannuronate + 2 NADH + 2 H+ (R00880, EC 1.1.1.132). Catalysed by GDP-mannose 6-dehydrogenase: algD (PtoMrB4_26000), PtoMrB4_46190.

## Modules complete in this genome
- UDP-Glc biosynthesis, Glc => UDP-Glc (M00549)
- UDP-GlcNAc biosynthesis, prokaryotes, Fru-6P => UDP-GlcNAc (M00909)
- UDP-MurNAc biosynthesis, Fru-6P => UDP-MurNAc (M00995)
- UDP-MurNAc biosynthesis, anhMurNAc => UDP-MurNAc (M00996)
- GDP-Man biosynthesis, Fru-6P => GDP-Man (M01000)
